Target: Ofd1
Organism: Mus musculus (translated from human by orthology)
Identifier: A2AEG2

Regulation collected from pathway and interaction resources:
- Prkaca (cAMP-dependent protein kinase catalytic subunit alpha) acts on Ofd1 [PhosphoSite, Wang; PMID 33934390]
- Binding partners, no direction known: C2cd3 [HINT, IntAct; PMID 24997988, 26496610]; Ccser2 [HPRD, SPIKE; PMID 16169070, 17145710]; Cep131 [HINT, Wang; PMID 26496610, 26638075]; Dynll1 [HINT, Wang; PMID 26496610, 26638075, 33961781, 35271311]; Eif6 [HPRD, SPIKE; PMID 16169070]; Gprasp1 [HPRD, SPIKE; PMID 16169070]; Luc7l2 [HPRD, SPIKE; PMID 16169070]; Map1lc3b [HINT, IntAct; PMID 24089205, 33368531]; Mapre1 [HINT, Wang; PMID 26496610, 26638075]; Pcm1 [HINT, IntAct, Wang; PMID 24089205, 26496610, 26638075]; Plk1 [InnateDB, IntAct, Lit-BM-17, Wang; PMID 21988832, 26638075]; S100a6 [BioGRID, HINT; PMID 28765046, 33961781]